Organism: Clostridium chauvoei JF4335. Proteins placed by automatic annotation (unreviewed entries).

Member: phosphatidylglycerol--prolipoprotein diacylglyceryl transferase (EC 2.5.1.145). Genes: lgt (CCH01_26520, S6FQ14)
  L-cysteinyl-[prolipoprotein] + a 1,2-diacyl-sn-glycero-3-phospho-(1'-sn-glycerol) = an S-1,2-diacyl-sn-glyceryl-L-cysteinyl-[prolipoprotein] + sn-glycerol 1-phosphate + H(+) [RHEA:56712]

Pathway: lipoprotein biosynthesis (diacylglyceryl transfer) (protein modification) in Clostridium chauvoei JF4335.
